Arabinogalactan biosynthesis - Mycobacterium - Leifsonia sp. PS1209
KEGG pathway leif00572
Organism: Leifsonia sp. PS1209 (Prokaryotes > Bacteria > Actinomycetota > Leifsonia)
Projected from a reference pathway through KEGG orthologs, so not all of it need apply to this organism.
Only part of this genome's gene assignments is listed here.
Class: Metabolism > Glycan biosynthesis and metabolism

Just like lipoarabinomannan (map00571), arabinogalactan (AG) is a major heteropolysaccharide found on the mycobacterium cell wall. AG consists of a linear galactan chain of galactofuranosyl (Galf) residues covalently connected to peptidoglycan (PG), with branches of three similar arabinan chains comprising arabinofuranosyl (Araf) residues. The non-reducing ends of arabinans are often covalently attached to the long fatty acids of mycolic acids. Thus, the covalently linked network of PG and mycolylated AG, termed the mycolyl-arabinogalactan-peptidoglycan (mAGP) complex, forms an exceptionally robust cell wall and provides a permeability barrier to antibiotics.

Reactions:
- GlcNAc-pyrophosphoryldecaprenol + dTDP-L-rhamnose => Rhamnosyl-N-acetyl-glucosaminyl-decaprenyl diphosphate. dTDP-L-rhamnose + GlcNAc-pyrophosphoryldecaprenol <=> dTDP + Rhamnosyl-N-acetyl-glucosaminyl-decaprenyl diphosphate (R12077, EC 2.4.1.289). Catalysed by N-acetylglucosaminyl-diphospho-decaprenol L-rhamnosyltransferase: HF024_05095.
